Organism: Rhipicephalus pulchellus. Proteins placed by automatic annotation (unreviewed entries).

Member: succinate-semialdehyde dehydrogenase (NAD(+)) (EC 1.2.1.24); succinate-semialdehyde dehydrogenase [NAD(P)(+)] (EC 1.2.1.16). Genes: L7MAE5
  succinate semialdehyde + NAD(+) + H2O = succinate + NADH + 2 H(+) [RHEA:13217]

Pathway: 4-aminobutanoate degradation (amino-acid degradation) in Rhipicephalus pulchellus.
